Pathway: Fructose and mannose metabolism - Chlorobium phaeobacteroides BS1
KEGG pathway cpb00051
Organism: Chlorobium phaeobacteroides BS1 (Prokaryotes > Bacteria > Chlorobiota > Chlorobium)
The steps and any description are KEGG's general ones. This genome's genes are matched to them by orthology.
Class: Metabolism > Carbohydrate metabolism

GDP-Man biosynthesis, Fru-6P => GDP-Man (module M01000, complete in this genome)
1) D-Fructose 6-phosphate <=> D-Mannose 6-phosphate. D-Mannose 6-phosphate <=> D-Fructose 6-phosphate (R00772, EC 5.3.1.8). Catalysed by mannose-1-phosphate guanylyltransferase / mannose-6-phosphate isomerase: Cphamn1_1900.
2) D-Mannose 6-phosphate <=> D-Mannose 1-phosphate (R01818, EC 5.4.2.8). Catalysed by phosphomannomutase: Cphamn1_0420, Cphamn1_1902.
3) D-Mannose 1-phosphate => GDP-mannose. GTP + D-Mannose 1-phosphate <=> Diphosphate + GDP-mannose (R00885, EC 2.7.7.13). Catalysed by mannose-1-phosphate guanylyltransferase: Cphamn1_0263; mannose-1-phosphate guanylyltransferase: Cphamn1_2266; mannose-1-phosphate guanylyltransferase / mannose-6-phosphate isomerase: Cphamn1_1900.

Further reactions
GDP-mannose => GDP-4-dehydro-6-deoxy-D-mannose. GDP-mannose <=> GDP-4-dehydro-6-deoxy-D-mannose + H2O (R00888, EC 4.2.1.47). Catalysed by GDPmannose 4,6-dehydratase: Cphamn1_1932.
D-Fructose => D-Fructose 6-phosphate. ATP + D-Fructose <=> ADP + D-Fructose 6-phosphate (R00760, EC 2.7.1.4). Catalysed by fructokinase: Cphamn1_2559.
D-Fructose 6-phosphate => D-Fructose 1,6-bisphosphate. ATP + D-Fructose 6-phosphate <=> ADP + D-Fructose 1,6-bisphosphate (R00756, EC 2.7.1.11). Catalysed by 6-phosphofructokinase 1: Cphamn1_0608.
D-Fructose 1,6-bisphosphate => D-Fructose 6-phosphate. D-Fructose 1,6-bisphosphate + H2O <=> D-Fructose 6-phosphate + Orthophosphate (R00762, EC 3.1.3.11). Catalysed by fructose-1,6-bisphosphatase I: Cphamn1_1796.
D-Fructose 1,6-bisphosphate <=> D-Glyceraldehyde 3-phosphate. D-Fructose 1,6-bisphosphate <=> Glycerone phosphate + D-Glyceraldehyde 3-phosphate (R01068, EC 4.1.2.13). Catalysed by fructose-bisphosphate aldolase, class II: Cphamn1_1325.
D-Glyceraldehyde 3-phosphate <=> Glycerone phosphate (R01015, EC 5.3.1.1). Catalysed by triosephosphate isomerase (TIM): Cphamn1_0908.
D-Fructose 1-phosphate <=> Glycerone phosphate + D-Glyceraldehyde (R02568, EC 4.1.2.13). Catalysed by fructose-bisphosphate aldolase, class II: Cphamn1_1325.
D-Fructose => D-Fructose 1-phosphate. Protein N(pi)-phospho-L-histidine + D-Fructose <=> Protein histidine + D-Fructose 1-phosphate (R03232, EC 2.7.1.202). Catalysed by fructose PTS system EIIA component: Cphamn1_0396.
D-Allose 6-phosphate <=> D-Allulose 6-phosphate (R09030, EC 5.3.1.6). Catalysed by ribose 5-phosphate isomerase B: Cphamn1_1322.

Modules complete in this genome
GDP-Man biosynthesis, Fru-6P => GDP-Man (M01000)
